Pathway: One carbon pool by folate - Nocardioides jishulii
KEGG pathway noi00670
Organism: Nocardioides jishulii (Prokaryotes > Bacteria > Actinomycetota > Nocardioides)
Projected from a reference pathway through KEGG orthologs, so not all of it need apply to this organism.
Only part of this genome's gene assignments is listed here.
Class: Metabolism > Metabolism of cofactors and vitamins

[Methionine degradation (module M00035, complete in this genome)]
(1) L-Methionine => S-Adenosyl-L-methionine. Orthophosphate + Diphosphate + S-Adenosyl-L-methionine <=> ATP + L-Methionine + H2O (R00177, EC 2.5.1.6). Catalysed by S-adenosylmethionine synthetase: FCL41_07005.
(2) S-Adenosyl-L-methionine => S-Adenosyl-L-homocysteine. S-Adenosyl-L-methionine + DNA cytosine <=> S-Adenosyl-L-homocysteine + 5-Methylcytosine in DNA (R04858, EC 2.1.1.37). Catalysed by DNA (cytosine-5)-methyltransferase 1: FCL41_13835.
(3) S-Adenosyl-L-homocysteine => L-Homocysteine. S-Adenosyl-L-homocysteine + H2O <=> Adenosine + L-Homocysteine (R00192, EC 3.13.2.1). Catalysed by adenosylhomocysteinase: FCL41_12240.
(4) L-Serine + L-Homocysteine => L-Cystathionine. L-Serine + L-Homocysteine <=> L-Cystathionine + H2O (R01290, EC 4.2.1.22). Catalysed by cystathionine beta-synthase: FCL41_03260.

[Further reactions]
  5,10-Methylenetetrahydrofolate <=> 5,10-Methenyltetrahydrofolate. 5,10-Methylenetetrahydrofolate + NADP+ <=> 5,10-Methenyltetrahydrofolate + NADPH (R01220, EC 1.5.1.5). Catalysed by methylenetetrahydrofolate dehydrogenase (NADP+) / methenyltetrahydrofolate cyclohydrolase: FCL41_12935.
  5,10-Methenyltetrahydrofolate <=> 10-Formyltetrahydrofolate. 5,10-Methenyltetrahydrofolate + H2O <=> 10-Formyltetrahydrofolate + H+ (R01655, EC 3.5.4.9). Catalysed by methylenetetrahydrofolate dehydrogenase (NADP+) / methenyltetrahydrofolate cyclohydrolase: FCL41_12935.
  5-Methyltetrahydrofolate <=> Tetrahydrofolate. 5-Methyltetrahydrofolate + L-Homocysteine <=> Tetrahydrofolate + L-Methionine (R00946, EC 2.1.1.13). Catalysed by 5-methyltetrahydrofolate--homocysteine methyltransferase: metH (FCL41_08405).
  Tetrahydrofolate <=> 5,10-Methylenetetrahydrofolate. [Protein]-S8-aminomethyldihydrolipoyllysine + Tetrahydrofolate <=> Dihydrolipoylprotein + 5,10-Methylenetetrahydrofolate + Ammonia (R04125, EC 2.1.2.10). Catalysed by glycine cleavage system T protein (aminomethyltransferase): gcvT (FCL41_09830).
  5,10-Methylenetetrahydrofolate <=> Dihydrofolate. dUMP + 5,10-Methylenetetrahydrofolate <=> Dihydrofolate + dTMP (R02101, EC 2.1.1.45). Catalysed by thymidylate synthase: FCL41_09810.
  Dihydrofolate <=> Tetrahydrofolate. Tetrahydrofolate + NAD+ <=> Dihydrofolate + NADH + H+ (R00936, EC 1.5.1.3). Catalysed by dihydrofolate reductase: FCL41_09805.
  Dihydrofolate <=> Tetrahydrofolate. Tetrahydrofolate + NADP+ <=> Dihydrofolate + NADPH + H+ (R00939, EC 1.5.1.3). Catalysed by dihydrofolate reductase: FCL41_09805.
  5,10-Methenyltetrahydrofolate => Folinic acid. Folinic acid <=> 5,10-Methenyltetrahydrofolate + H2O (R02300, EC 2.1.2.10). Catalysed by glycine cleavage system T protein (aminomethyltransferase): gcvT.
  Folinic acid => 5,10-Methenyltetrahydrofolate. ATP + Folinic acid + H+ <=> ADP + Orthophosphate + 5,10-Methenyltetrahydrofolate (R02301, EC 6.3.3.2). Catalysed by 5-formyltetrahydrofolate cyclo-ligase: FCL41_14160.
  5,10-Methenyltetrahydrofolate => Tetrahydrofolate. 5'-Phosphoribosylglycinamide + 5,10-Methenyltetrahydrofolate + H2O <=> 5'-Phosphoribosyl-N-formylglycinamide + Tetrahydrofolate (R04326, EC 2.1.2.2). Catalysed by phosphoribosylglycinamide formyltransferase 1: FCL41_12945.
  10-Formyltetrahydrofolate <=> Tetrahydrofolate. 10-Formyltetrahydrofolate + 5'-Phosphoribosylglycinamide <=> Tetrahydrofolate + 5'-Phosphoribosyl-N-formylglycinamide (R04325, EC 2.1.2.2). Catalysed by phosphoribosylglycinamide formyltransferase 1: FCL41_12945.
  10-Formyltetrahydrofolate <=> Tetrahydrofolate. 10-Formyltetrahydrofolate + 1-(5'-Phosphoribosyl)-5-amino-4-imidazolecarboxamide <=> Tetrahydrofolate + 1-(5'-Phosphoribosyl)-5-formamido-4-imidazolecarboxamide (R04560, EC 2.1.2.3). Catalysed by phosphoribosylaminoimidazolecarboxamide formyltransferase / IMP cyclohydrolase: purH (FCL41_12940).
  Folate => Tetrahydrofolate. Tetrahydrofolate + 2 NAD+ <=> Folate + 2 NADH + 2 H+ (R00937, EC 1.5.1.3). Catalysed by dihydrofolate reductase: FCL41_09805.
  Folate => Tetrahydrofolate. Tetrahydrofolate + 2 NADP+ <=> Folate + 2 NADPH + 2 H+ (R00940, EC 1.5.1.3). Catalysed by dihydrofolate reductase: FCL41_09805.
  Folate <=> Dihydrofolate. Dihydrofolate + NAD+ <=> Folate + NADH + H+ (R02235, EC 1.5.1.3). Catalysed by dihydrofolate reductase: FCL41_09805.
  Folate <=> Dihydrofolate. Dihydrofolate + NADP+ <=> Folate + NADPH + H+ (R02236, EC 1.5.1.3). Catalysed by dihydrofolate reductase: FCL41_09805.

[Other genes on the map]
  gcvP (FCL41_08680): aminomethyl-transferring glycine dehydrogenase [K00281; EC 1.4.4.2]
  lpdA (FCL41_12565): dihydrolipoyl dehydrogenase [K00382; EC 1.8.1.4]
  gcvH (FCL41_08705): glycine cleavage system H protein [K02437]

[Modules complete in this genome]
  Methionine degradation (M00035)
  Glycine cleavage system (M00621)
